Protoheme biosynthesis in Bacillus methanolicus MGA3

Class: Porphyrin-containing compound metabolism. Proteins placed by automatic annotation (unreviewed entries).

Member: coproporphyrinogen III oxidase (coproporphyrin-forming) (EC 1.3.3.15). Genes: hemY (BMMGA3_04150, I3E7H2)
  coproporphyrinogen III + 3 O2 = coproporphyrin III + 3 H2O2 [RHEA:43436]
Member: coproporphyrin ferrochelatase (EC 4.99.1.9). Genes: hemH (BMMGA3_04145, I3E7H1)
  Fe-coproporphyrin III + 2 H(+) = coproporphyrin III + Fe(2+) [RHEA:49572]
